Ribosome - Tachysurus fulvidraco (yellow catfish)
KEGG pathway tfd03010
Organism: Tachysurus fulvidraco (yellow catfish) (Eukaryotes > Animals > Fishes > Siluriformes)
Projected from a reference pathway through KEGG orthologs, so not all of it need apply to this organism.
Class: Genetic Information Processing > Translation

[Genes]
* 113636928: 18S ribosomal RNA [K01979]
* 113642346: 28S ribosomal RNA [K01982]
* 113661279: 28S ribosomal RNA [K01982]
* 125140004: 5.8S ribosomal RNA [K01986]
* mrpl1 (113637590): 39S ribosomal protein L1, mitochondrial [K02863]
* mrpl10 (113638928): 39S ribosomal protein L10, mitochondrial [K02864]
* rpl10a (113656117): 60S ribosomal protein L10a [K02865]
* rpl10 (113658203): 60S ribosomal protein L10 [K02866]
* mrpl11 (113636143): 39S ribosomal protein L11, mitochondrial [K02867]
* rpl11 (113661370): 60S ribosomal protein L11 isoform X2 [K02868]
* rpl12 (113655096): 60S ribosomal protein L12 isoform X1 [K02870]
* mrpl13 (113644587): 39S ribosomal protein L13, mitochondrial [K02871]
* rpl13a (113651430): 60S ribosomal protein L13a [K02872]
* rpl13 (113636457): 60S ribosomal protein L13 [K02873]
* mrpl14 (113644967): 39S ribosomal protein L14, mitochondrial isoform X1 [K02874]
* rpl14 (113635053): 60S ribosomal protein L14 [K02875]
* mrpl15 (113657348): 39S ribosomal protein L15, mitochondrial [K02876]
* rpl15 (113654676): 60S ribosomal protein L15 [K02877]
* mrpl16 (113648919): 39S ribosomal protein L16, mitochondrial [K02878]
* mrpl17 (113659626): 39S ribosomal protein L17, mitochondrial [K02879]
* rpl17 (113638675): 60S ribosomal protein L17 [K02880]
* mrpl18 (113652949): 39S ribosomal protein L18, mitochondrial [K02881]
* rpl18a (113653883): 60S ribosomal protein L18a [K02882]
* rpl18 (113644885): 60S ribosomal protein L18 [K02883]
* mrpl19 (113658615): 39S ribosomal protein L19, mitochondrial isoform X1 [K02884]
* rpl19 (113641153): 60S ribosomal protein L19 isoform X1 [K02885]
* 113650592: 60S ribosomal protein L19 [K02885]
* mrpl2 (113648364): 39S ribosomal protein L2, mitochondrial [K02886]
* mrpl21 (113646169): 39S ribosomal protein L21, mitochondrial [K02888]
* rpl21 (113661198): 60S ribosomal protein L21 [K02889]
* mrpl22 (113662467): 39S ribosomal protein L22, mitochondrial [K02890]
* rpl22 (113656387): 60S ribosomal protein L22 [K02891]
* 113658232: 60S ribosomal protein L22-like [K02891]
* rpl22l1 (113660329): 60S ribosomal protein L22-like 1 [K02891]
* mrpl23 (113660223): 39S ribosomal protein L23, mitochondrial [K02892]
* rpl23a (113649336): 60S ribosomal protein L23a [K02893]
* rpl23 (113636096): 60S ribosomal protein L23 [K02894]
* mrpl24 (113649592): probable 39S ribosomal protein L24, mitochondrial [K02895]
* rsl24d1 (113639206): probable ribosome biogenesis protein RLP24 [K02896]
* rpl24 (113648829): 60S ribosomal protein L24 [K02896]
* rpl26 (113660236): 60S ribosomal protein L26 [K02898]
* mrpl27 (113648464): 39S ribosomal protein L27, mitochondrial [K02899]
* rpl27a (113651943): 60S ribosomal protein L27a [K02900]
* rpl27 (113663902): 60S ribosomal protein L27 [K02901]
* mrpl28 (113636361): 39S ribosomal protein L28, mitochondrial isoform X1 [K02902]
* rpl28 (113646559): 60S ribosomal protein L28 [K02903]
* rpl29 (113636442): 60S ribosomal protein L29 [K02905]
* mrpl3 (113641603): 39S ribosomal protein L3, mitochondrial [K02906]
* mrpl30 (113654461): 39S ribosomal protein L30, mitochondrial [K02907]
* rpl30 (113661548): 60S ribosomal protein L30 [K02908]
* rpl31 (113642081): 60S ribosomal protein L31 [K02910]
* mrpl32 (113662457): 39S ribosomal protein L32, mitochondrial [K02911]
* rpl32 (113656524): 60S ribosomal protein L32 [K02912]
* mrpl33 (113656918): 39S ribosomal protein L33, mitochondrial [K02913]
* rpl34 (113657484): 60S ribosomal protein L34 [K02915]
* mrpl35 (113659745): 39S ribosomal protein L35, mitochondrial [K02916]
* rpl35a (113640191): 60S ribosomal protein L35a [K02917]
* rpl35 (113646579): 60S ribosomal protein L35 [K02918]
* rpl36 (113650947): 60S ribosomal protein L36 [K02920]
* rpl37a (113653330): 60S ribosomal protein L37a [K02921]
* rpl37 (113663580): 60S ribosomal protein L37 isoform X1 [K02922]
* rpl38 (113646205): 60S ribosomal protein L38 [K02923]
* rpl39 (113636190): 60S ribosomal protein L39 [K02924]
* rpl3 (113635860): 60S ribosomal protein L3 [K02925]
* 113639696: 60S ribosomal protein L3-like [K02925]
* mrpl4 (113657746): 39S ribosomal protein L4, mitochondrial [K02926]
* uba52 (113645252): ubiquitin-60S ribosomal protein L40 [K02927]
* rpl36a (113662896): 60S ribosomal protein L36a [K02929]
* rpl4 (113652660): 60S ribosomal protein L4 [K02930]
* rpl5b (113643032): 60S ribosomal protein L5b [K02932]
* rpl5a (113650165): 60S ribosomal protein L5a [K02932]
* rpl6 (113658512): 60S ribosomal protein L6 isoform X1 [K02934]
* mrpl12 (113652877): 39S ribosomal protein L12, mitochondrial [K02935]
* rpl7a (113655151): 60S ribosomal protein L7a [K02936]
* rpl7 (113640295): 60S ribosomal protein L7 [K02937]
* rpl8 (113654615): 60S ribosomal protein L8 [K02938]
* mrpl9 (113649585): 39S ribosomal protein L9, mitochondrial [K02939]
* rpl9 (113660659): 60S ribosomal protein L9 isoform X2 [K02940]
* rplp0 (113637255): 60S acidic ribosomal protein P0 [K02941]
* rplp1 (113661579): 60S acidic ribosomal protein P1 [K02942]
* rplp2a (113642718): 60S acidic ribosomal protein P2 [K02943]
* rplp2b (113646184): ribosomal protein, large P2, like [K02943]
* mrps10 (113645513): probable 28S ribosomal protein S10, mitochondrial isoform X1 [K02946]
* rps10 (113643225): 40S ribosomal protein S10 [K02947]
* mrps11 (113653151): 28S ribosomal protein S11, mitochondrial [K02948]
* rps11 (113652253): 40S ribosomal protein S11 [K02949]
* mrps12 (113650037): 28S ribosomal protein S12, mitochondrial-like [K02950]
* rps12 (113658902): 40S ribosomal protein S12 [K02951]
* rps13 (113663255): 40S ribosomal protein S13 [K02953]
* mrps14 (113663657): 28S ribosomal protein S14, mitochondrial [K02954]
* rps14 (113646938): 40S ribosomal protein S14 [K02955]
* mrps15 (113644721): 28S ribosomal protein S15, mitochondrial isoform X1 [K02956]
* rps15a (113649209): 40S ribosomal protein S15a [K02957]
* rps15 (113657689): 40S ribosomal protein S15 [K02958]
* mrps16 (113657205): 28S ribosomal protein S16, mitochondrial [K02959]
* rps16 (113648165): 40S ribosomal protein S16 [K02960]
* mrps17 (113662469): 28S ribosomal protein S17, mitochondrial [K02961]
* zgc:114188 (113639223): 40S ribosomal protein S17-like [K02962]
* rps17 (113646682): 40S ribosomal protein S17 isoform X2 [K02962]
* mrps18c (113638571): 28S ribosomal protein S18c, mitochondrial [K02963]
* mrps18a (113645486): 39S ribosomal protein S18a, mitochondrial [K02963]
* rps18 (113638171): 40S ribosomal protein S18 isoform X1 [K02964]
* rps19 (113647434): 40S ribosomal protein S19 isoform X1 [K02966]
* mrps2 (113644459): 28S ribosomal protein S2, mitochondrial [K02967]
* rps20 (113657335): 40S ribosomal protein S20 [K02969]
* mrps21 (113641290): 28S ribosomal protein S21, mitochondrial [K02970]
* rps21 (113641981): 40S ribosomal protein S21 isoform X1 [K02971]
* rps23 (113656385): 40S ribosomal protein S23 [K02973]
* rps24 (113639944): 40S ribosomal protein S24 isoform X1 [K02974]
* rps25 (113650197): 40S ribosomal protein S25 [K02975]
* rps26l (113642671): ribosomal protein S26, like isoform X1 [K02976]
* rps26 (113658344): 40S ribosomal protein S26 [K02976]
* rps27a (113650052): ubiquitin-40S ribosomal protein S27a [K02977]
* rps27.1 (113641346): 40S ribosomal protein S27.1 [K02978]
* rps27.2 (113646879): 40S ribosomal protein S27.2 [K02978]
* rps27l (113660168): 40S ribosomal protein S27-like isoform X1 [K02978]
* rps28 (113653743): 40S ribosomal protein S28 [K02979]
* rps29 (113655656): 40S ribosomal protein S29 [K02980]
* rps2 (113639656): 40S ribosomal protein S2 [K02981]
* faua (113644546): FAU ubiquitin like and ribosomal protein S30 fusion a [K02983]
* rps3a (113650056): 40S ribosomal protein S3a [K02984]
* rps3 (113642494): 40S ribosomal protein S3 [K02985]
* mrps5 (113662067): 28S ribosomal protein S5, mitochondrial [K02988]
* 125145977: uncharacterized protein LOC125145977 [K02988]
* 125146021: 28S ribosomal protein S5, mitochondrial-like [K02988]
* rps5 (113656607): 40S ribosomal protein S5 [K02989]
* 125145712: uncharacterized protein LOC125145712 [K02989]
* mrps6 (113655291): 28S ribosomal protein S6, mitochondrial [K02990]
* rps6 (113641435): 40S ribosomal protein S6 [K02991]
* mrps7 (113650554): 28S ribosomal protein S7, mitochondrial [K02992]
* rps7 (113655590): 40S ribosomal protein S7 [K02993]
* rps8a (113638092): 40S ribosomal protein S8 [K02995]
* mrps9 (113634449): 28S ribosomal protein S9, mitochondrial [K02996]
* rps9 (113648055): 40S ribosomal protein S9 [K02997]
* rpsa (113649266): 40S ribosomal protein SA [K02998]
* rack1 (113646079): guanine nucleotide-binding protein subunit beta-2-like 1 protein [K14753]
* 113646927: guanine nucleotide-binding protein subunit beta-2-like 1 protein [K14753]
* mrpl58 (113662556): peptidyl-tRNA hydrolase ICT1 (large subunit ribosomal protein L58) [K15033; EC 3.1.1.29]
* mrps18b (113634717): 28S ribosomal protein S18b, mitochondrial [K16174]
* aurkaip1 (113658251): aurora kinase A-interacting protein [K16830]
* mrps22 (113653745): 28S ribosomal protein S22, mitochondrial [K17401]
* mrps23 (113645123): 28S ribosomal protein S23, mitochondrial [K17402]
* mrps24 (113638429): 28S ribosomal protein S24, mitochondrial [K17403]
* mrps25 (113656054): 28S ribosomal protein S25, mitochondrial [K17404]
* mrps26 (113639765): 28S ribosomal protein S26, mitochondrial [K17405]
* mrps27 (113656025): 28S ribosomal protein S27, mitochondrial [K17406]
* mrps28 (113657071): 28S ribosomal protein S28, mitochondrial [K17407]
* dap3 (113644202): 28S ribosomal protein S29, mitochondrial [K17408]
* mrps30 (113637681): 39S ribosomal protein S30, mitochondrial [K17409]
* mrps31 (113663957): 28S ribosomal protein S31, mitochondrial isoform X1 [K17410]
* mrps33 (113645479): 28S ribosomal protein S33, mitochondrial [K17411]
* mrps34 (113638087): 28S ribosomal protein S34, mitochondrial [K17412]
* mrps35 (113654071): 28S ribosomal protein S35, mitochondrial [K17413]
* kgd4 (113634324): 28S ribosomal protein S36, mitochondrial isoform X1 [K17414]
* mrpl37 (113650142): 39S ribosomal protein L37, mitochondrial [K17418]
* mrpl38 (113634044): 39S ribosomal protein L38, mitochondrial [K17419]
* mrpl39 (113648696): 39S ribosomal protein L39, mitochondrial [K17420]
* mrpl40 (113658517): 39S ribosomal protein L40, mitochondrial [K17421]
* mrpl41 (113653273): 39S ribosomal protein L41, mitochondrial [K17422]
* mrpl42 (113645633): 39S ribosomal protein L42, mitochondrial [K17423]
* mrpl43 (113638954): 39S ribosomal protein L43, mitochondrial [K17424]
* mrpl44 (113648382): 39S ribosomal protein L44, mitochondrial [K17425; EC 3.1.26.-]
* mrpl45 (113657701): 39S ribosomal protein L45, mitochondrial [K17426]
* mrpl46 (113653140): 39S ribosomal protein L46, mitochondrial [K17427]
* mrpl47 (113642989): 39S ribosomal protein L47, mitochondrial [K17428]
* mrpl48 (113638409): 39S ribosomal protein L48, mitochondrial isoform X1 [K17429]
* mrpl49 (113650248): mitochondrial ribosomal protein L49 [K17430]
* mrpl51 (113659053): 39S ribosomal protein L51, mitochondrial [K17432]
* mrpl52 (113663213): 39S ribosomal protein L52, mitochondrial [K17433]
* mrpl53 (113661457): 39S ribosomal protein L53, mitochondrial [K17434]
* mrpl54 (113650752): 39S ribosomal protein L54, mitochondrial [K17435]
* mrpl55 (113655739): 39S ribosomal protein L55, mitochondrial isoform X1 [K17436]
* ptcd3 (113647725): pentatricopeptide repeat domain-containing protein 3, mitochondrial isoform X2 [K17659]
